Organism: Oryzomicrobium terrae. Proteins placed by automatic annotation (unreviewed entries).

Member: long-chain-acyl-CoA dehydrogenase (EC 1.3.8.8); medium-chain acyl-CoA dehydrogenase (EC 1.3.8.7). Genes: fadE (OTERR_26580, A0A5C1EBR0)
  a long-chain 2,3-saturated fatty acyl-CoA + oxidized [electron-transfer flavoprotein] + H(+) = a long-chain (2E)-enoyl-CoA + reduced [electron-transfer flavoprotein] [RHEA:17721]
  a medium-chain 2,3-saturated fatty acyl-CoA + oxidized [electron-transfer flavoprotein] + H(+) = a medium-chain (2E)-enoyl-CoA + reduced [electron-transfer flavoprotein] [RHEA:14477]
Member: 3-hydroxyacyl-CoA dehydrogenase (EC 1.1.1.35). Genes: fadB (OTERR_26550, A0A5C1EAW0), fadN (OTERR_26520, A0A5C1ECW5)
  a (3S)-3-hydroxyacyl-CoA + NAD(+) = a 3-oxoacyl-CoA + NADH + H(+) [RHEA:22432]

Pathway: fatty acid beta-oxidation (lipid metabolism) in Oryzomicrobium terrae.
